# Proximal tubule bicarbonate reclamation - Apodemus sylvaticus (European woodmouse)
KEGG pathway asyl04964
Organism: Apodemus sylvaticus (European woodmouse) (Eukaryotes > Animals > Mammals > Rodents)
Projected from a reference pathway through KEGG orthologs, so not all of it need apply to this organism.
Class: Organismal Systems > Excretory system

[Genes]
  Mdh1 (127696080): malate dehydrogenase [K00025; EC 1.1.1.37]
  Glud1 (127690632): (RefSeq) glutamate dehydrogenase 1, mitochondrial [K00261; EC 1.4.1.3]
  Gls2 (127670457): glutaminase [K01425; EC 3.5.1.2]
  Gls (127692150): glutaminase [K01425; EC 3.5.1.2]
  Fxyd2 (127689142): (RefSeq) sodium/potassium-transporting ATPase subunit gamma isoform X1 [K01538]
  Atp1a3 (127673365): (RefSeq) sodium/potassium-transporting ATPase subunit alpha-3 [K01539; EC 7.2.2.13]
  Atp1a1 (127682892): (RefSeq) sodium/potassium-transporting ATPase subunit alpha-1 [K01539; EC 7.2.2.13]
  127697461: sodium/potassium-transporting ATPase subunit alpha-2 [K01539; EC 7.2.2.13]
  Atp1b4 (127675654): sodium/potassium-transporting ATPase subunit beta [K01540]
  Atp1b3 (127688701): sodium/potassium-transporting ATPase subunit beta [K01540]
  Atp1b2 (127694732): sodium/potassium-transporting ATPase subunit beta [K01540]
  Atp1b1 (127697191): sodium/potassium-transporting ATPase subunit beta [K01540]
  Pck1 (127684719): phosphoenolpyruvate carboxykinase (GTP) [K01596; EC 4.1.1.32]
  Pck2 (127691531): phosphoenolpyruvate carboxykinase (GTP) [K01596; EC 4.1.1.32]
  Aqp1 (127678652): (RefSeq) aquaporin-1 [K09864]
  Slc9a3 (127666572): solute carrier family 9 (sodium/hydrogen exchanger), member 3 [K12040]
  Slc4a4 (127696279): solute carrier family 4 (sodium bicarbonate cotransporter), member 4 [K13575]
  Slc25a10 (127694753): solute carrier family 25 (mitochondrial dicarboxylate transporter), member 10 [K13577]
  Ca2 (127683514): (RefSeq) carbonic anhydrase 2 isoform X1 [K18245; EC 4.2.1.1]
  Ca4 (127694109): (RefSeq) carbonic anhydrase 4 [K18246; EC 4.2.1.1]
